Organism: Enterococcus pallens ATCC BAA-351. Proteins placed by automatic annotation (unreviewed entries).

Sub-pathway: 5-phospho-alpha-D-ribose 1-diphosphate from D-ribose 5-phosphate (route I)
Step 1 of 1: ribose-phosphate diphosphokinase (EC 2.7.6.1). Genes: prs (UAU_04828, R2PXR5), prs (UAU_01298, R2SRB6)
  D-ribose 5-phosphate + ATP = 5-phospho-alpha-D-ribose 1-diphosphate + AMP + H(+) [RHEA:15609]

Not placed at a step:
Member: phosphopentomutase (EC 5.4.2.7). Genes: deoB (UAU_03473, R2SS78), deoB (UAU_03318, R2STF3)
  2-deoxy-alpha-D-ribose 1-phosphate = 2-deoxy-D-ribose 5-phosphate [RHEA:27658]
  alpha-D-ribose 1-phosphate = D-ribose 5-phosphate [RHEA:18793]

Pathway: 5-phospho-alpha-D-ribose 1-diphosphate biosynthesis (metabolic intermediate biosynthesis) in Enterococcus pallens ATCC BAA-351.
